L-serine biosynthesis in Poseidonocella sedimentorum

Class: Amino-acid biosynthesis. Proteins placed by automatic annotation (unreviewed entries).

Sub-pathway: L-serine from 3-phospho-D-glycerate
Step 1 of 3: phosphoglycerate dehydrogenase (EC 1.1.1.95); 2-oxoglutarate reductase (EC 1.1.1.399). Genes: SAMN04515673_101188 (A0A1I6CQE0)
  (2R)-3-phosphoglycerate + NAD(+) = 3-phosphooxypyruvate + NADH + H(+) [RHEA:12641]
  (R)-2-hydroxyglutarate + NAD(+) = 2-oxoglutarate + NADH + H(+) [RHEA:49612]
Step 2 of 3: phosphoserine transaminase (EC 2.6.1.52). Genes: SAMN04515673_101189 (A0A1I6CQ86)
  O-phospho-L-serine + 2-oxoglutarate = 3-phosphooxypyruvate + L-glutamate [RHEA:14329]
Step 3 of 3: phosphoserine phosphatase (EC 3.1.3.3). Genes: SAMN04515673_101191 (A0A1I6CQ65)
  O-phospho-D-serine + H2O = D-serine + phosphate [RHEA:24873]
  O-phospho-L-serine + H2O = L-serine + phosphate [RHEA:21208]
